Organism: Rhizobacter koreensis. Proteins placed by automatic annotation (unreviewed entries).

Sub-pathway: D-ribose 5-phosphate from D-ribulose 5-phosphate (non-oxidative stage)
Step 1 of 1: ribose-5-phosphate isomerase (EC 5.3.1.6). Genes: rpiA (HQN59_11005, A0A7Y6TWN1)
  aldehydo-D-ribose 5-phosphate = D-ribulose 5-phosphate [RHEA:14657]

Pathway: pentose phosphate pathway (carbohydrate degradation) in Rhizobacter koreensis.
